# Glycine, serine and threonine metabolism - Clostridium butyricum
KEGG pathway cbut00260
Organism: Clostridium butyricum (Prokaryotes > Bacteria > Clostridia > Clostridium)
Derived from the reference map by orthology, which does not show that the pathway is active here.
Class: Metabolism > Amino acid metabolism

Threonine biosynthesis, aspartate => homoserine => threonine (module M00018, complete in this genome):
Step 1: L-Aspartate => 4-Phospho-L-aspartate. ATP + L-Aspartate <=> ADP + 4-Phospho-L-aspartate (R00480, EC 2.7.2.4). Catalysed by aspartate kinase: ATN24_07695, ATN24_06315.
Step 2: 4-Phospho-L-aspartate => L-Aspartate 4-semialdehyde. L-Aspartate 4-semialdehyde + Orthophosphate + NADP+ <=> 4-Phospho-L-aspartate + NADPH + H+ (R02291, EC 1.2.1.11). Catalysed by aspartate-semialdehyde dehydrogenase: ATN24_11665.
Step 3: L-Aspartate 4-semialdehyde <=> L-Homoserine. L-Homoserine + NAD+ <=> L-Aspartate 4-semialdehyde + NADH + H+ (R01773, EC 1.1.1.3). Catalysed by homoserine dehydrogenase: ATN24_12630. Alternatively: L-Homoserine + NADP+ <=> L-Aspartate 4-semialdehyde + NADPH + H+ (R01775, EC 1.1.1.3). Catalysed by homoserine dehydrogenase: ATN24_12630.
Step 4: L-Homoserine => O-Phospho-L-homoserine. ATP + L-Homoserine <=> ADP + O-Phospho-L-homoserine (R01771, EC 2.7.1.39). Catalysed by homoserine kinase: ATN24_14075.
Step 5: O-Phospho-L-homoserine => L-Threonine. O-Phospho-L-homoserine + H2O <=> L-Threonine + Orthophosphate (R01466, EC 4.2.3.1). Catalysed by threonine synthase: ATN24_14080.

Serine biosynthesis, glycerate-3P => serine (module M00020, complete in this genome):
Step 1: 3-Phospho-D-glycerate <=> 3-Phosphonooxypyruvate. 3-Phospho-D-glycerate + NAD+ <=> 3-Phosphonooxypyruvate + NADH + H+ (R01513, EC 1.1.1.95). Catalysed by D-3-phosphoglycerate dehydrogenase / 2-oxoglutarate reductase: ATN24_00565.
Step 2: 3-Phosphonooxypyruvate <=> O-Phospho-L-serine. O-Phospho-L-serine + 2-Oxoglutarate <=> 3-Phosphonooxypyruvate + L-Glutamate (R04173, EC 2.6.1.52). Catalysed by phosphoserine aminotransferase: ATN24_00570.
Step 3: O-Phospho-L-serine => L-Serine. O-Phospho-L-serine + H2O <=> L-Serine + Orthophosphate (R00582, EC 3.1.3.3). Catalysed by phosphoserine phosphatase: ATN24_11140.

Further reactions:
  Glycine <=> L-Serine. 5,10-Methylenetetrahydrofolate + Glycine + H2O <=> Tetrahydrofolate + L-Serine (R00945, EC 2.1.2.1). Catalysed by glycine hydroxymethyltransferase: ATN24_12420.
  L-Serine => Pyruvate. L-Serine <=> Pyruvate + Ammonia (R00220, EC 4.3.1.17, 4.3.1.19). Catalysed by L-serine dehydratase: ATN24_15160, ATN24_15165; threonine dehydratase: ATN24_12530.
  Betaine aldehyde => Betaine. Betaine aldehyde + NAD+ + H2O <=> Betaine + NADH + 2 H+ (R02565, EC 1.2.1.8). Catalysed by betaine-aldehyde dehydrogenase: ATN24_07905, ATN24_15065.
  Betaine aldehyde => Betaine. Betaine aldehyde + NADP+ + H2O <=> Betaine + NADPH + 2 H+ (R02566, EC 1.2.1.8). Catalysed by betaine-aldehyde dehydrogenase: ATN24_07905, ATN24_15065.
  L-Threonine <=> Glycine. L-Threonine <=> Glycine + Acetaldehyde (R00751, EC 4.1.2.48). Catalysed by threonine aldolase: ATN24_08845.
  Aminoacetone => Methylglyoxal. Aminoacetone + H2O + Oxygen <=> Methylglyoxal + Ammonia + Hydrogen peroxide (R02529, EC 1.4.3.4). Catalysed by monoamine oxidase: ATN24_10645.
  Glycine <=> L-Allothreonine. L-Allothreonine <=> Glycine + Acetaldehyde (R06171, EC 4.1.2.48). Catalysed by threonine aldolase: ATN24_08845.
  L-Threonine => 2-Oxobutanoate. L-Threonine <=> 2-Oxobutanoate + Ammonia (R00996, EC 4.3.1.19). Catalysed by threonine dehydratase: ATN24_12530.
  L-Serine => Phosphatidylserine. CDP-diacylglycerol + L-Serine <=> CMP + Phosphatidylserine (R01800, EC 2.7.8.8). Catalysed by CDP-diacylglycerol---serine O-phosphatidyltransferase: ATN24_04345, ATN24_06060.
  L-Serine => L-Tryptophan. L-Serine + Indoleglycerol phosphate <=> L-Tryptophan + D-Glyceraldehyde 3-phosphate + H2O (R02722, EC 4.2.1.20). Catalysed by tryptophan synthase alpha chain: ATN24_19230; tryptophan synthase beta chain: ATN24_10075, ATN24_19225.
  D-Glycerate => 2-Phospho-D-glycerate. D-Glycerate + ATP <=> 2-Phospho-D-glycerate + ADP (R08572, EC 2.7.1.165). Catalysed by glycerate 2-kinase: ATN24_09790.
  2-Phospho-D-glycerate <=> 3-Phospho-D-glycerate (R01518, EC 5.4.2.12). Catalysed by 2,3-bisphosphoglycerate-independent phosphoglycerate mutase: ATN24_04460.

Modules complete in this genome:
  Serine biosynthesis, glycerate-3P => serine (M00020)
  Threonine biosynthesis, aspartate => homoserine => threonine (M00018)
